Organism: Cystobacter fuscus DSM 52655, genome GCF_002305875.1 (Myxococcota); 7 of 9 orthologous groups of one pathway present.

- SecA, Preprotein translocase subunit SecA (COG0653): CYFUS_RS36085 (WP_095989342.1, 944 aa)
- SecE, Preprotein translocase subunit SecE (COG0690): CYFUS_RS31820 (WP_095988642.1, 147 aa)
- SecG, Protein translocase subunit SecG (COG1314): CYFUS_RS17025 (WP_095986183.1, 157 aa)
- SecY, Preprotein translocase subunit SecY (COG0201): CYFUS_RS21315 (WP_095986894.1, 448 aa)
- Srp, Signal recognition particle GTPase Srp/Ffh (COG0541): CYFUS_RS33500 (WP_095988925.1, 542 aa)
- FtsY, Signal recognition particle GTPase FtsY (COG0552): CYFUS_RS40375 (WP_095990052.1, 517 aa)
- YidC, Membrane protein insertase Oxa1/YidC/SpoIIIJ (COG0706): CYFUS_RS50195 (WP_095991710.1, 603 aa)
Not found in this genome: SecB (COG1952), Oxa1 (COG1422)

Pathway or system: Sec pathway.
